L-ascorbate biosynthesis VII (plants, D-galacturonate pathway)

Organism: Capsicum annuum
Source: CannuumCyc enzyme list, placed on PMN pathways by enzyme name (computationally predicted pathway/genome database)

Steps:
1. D-galactopyranuronate <=> aldehydo-D-galacturonate (RXN-14753; spontaneous)
2. aldehydo-D-galacturonate + NADPH + H+ => L-galactonate + NADP+ (EC 1.1.1.365; RXN-11151)
   enzyme: D-galacturonate reductase, encoded by CA05g08250
3. L-galactonate + H+ <=> L-galactono-1,4-lactone + H2O (EC 3.1.1; RXN-11152; location: cytosol, periplasm (sensu Gram-negative Bacteria))
   no enzyme is linked to this step in the database
4. 2 oxidized c-type cytochrome + L-galactono-1,4-lactone => L-ascorbate + 2 reduced c-type cytochrome + 3 H+ (EC 1.3.2.3; GALACTONOLACTONE-DEHYDROGENASE-RXN)
   enzyme: L-galactono-1,4-lactone dehydrogenase, encoded by CA10g20150, CA10g20160

Genes (3): CA05g08250, CA10g20150, CA10g20160

Identifier: PWY-8143
Pathway class: Ascorbate Biosynthesis
Expected taxonomic range: Viridiplantae
References: PMID 18460785, 9620799, 12954627, 14976233, 14466265, 13363799, 10517845, 12524550, 20691085, 21984649

Summary (from the reference record of this pathway):
General Background L-ascorbate (ascorbic acid, vitamin C) is a reducing agent and antioxidant biosynthesized by plants, eukaryotic algae, some bacteria and many, but not all vertebrates.L-ascorbate is an essential vitamin in the diet of humans, non-human primates and certain other vertebrates that cannot biosynthesize it. These species rely on mechanisms for efficient uptake and recycling of this vitamin (see pathway ascorbate recycling (cytosolic)). A deficiency of vitamin C leads to the disorder scurvy. L-ascorbate is used in the pharmaceutical industry for the production of vitamin supplements, cosmetics and therapeutic preparations. It is also used in the food, beverage and animal feed industries. Reviewed in [PMID 16516325, 17222174]. In photosynthesizing plants and eukaryotic algae L-ascorbate has roles in metabolism, electron transport, the cell cycle and responses to pathogens and abiotic stress. When coupled with its redox system, the ascorbate/glutathione cycle, L-ascorbate can effectively regulate cellular hydrogen peroxide levels (see pathway ascorbate glutathione cycle) [PMID 18460785]. Interestingly, Cyanobacteriota do not possess any of the known enzymes for ascorbate biosynthesis, and minimize photo-oxidative stress using alternative mechanisms, such as peroxiredoxins, catalases and glutathione peroxidases, suggesting that the use of ascorbate evolved after the endosymbiotic acquisition of a cyanobacterial ancestor by a non-photosynthetic eukaryote [PMID 23109712, 25768426]. Ascorbate Biosynthesis in Plants Four different pathways for the biosynthesis of L-ascorbate have been described in plants. • The first plant pathway was suggested in 1998 by Wheeler et al [PMID 9620799]. The pathway starts from GDP-α-D-mannose and proceeds via the key intermediates L-galactopyranose and L-galactono-1,4-lactone (see L-ascorbate biosynthesis I (L-galactose pathway)). • A second pathway, known as the L-gulose pathway, also starts with GDP-α-D-mannose. However, that pathway proceeds via the key intermediates L-gulopyranose and L-gulono-1,4-lactone [PMID 12954627] (see L-ascorbate biosynthesis II (plants, L-gulose pathway)). • A third pathway was described from Fragaria x ananassa (strawberry). In that pathway L-ascorbate is formed from L-galactono-1,4-lactone, as in the first pathway. However, the pathway starts from D-galacturonate, and proceeds via L-galactonate [PMID 13363799, 12524550]. Tracer and feeding studies have also shown conversion of 6-O-methyl-β-D-galacturonate to L-ascorbate. (see L-ascorbate biosynthesis VII (plants, D-galacturonate pathway)). • A fourth pathway suggested that myo-inositol can also be channeled towards the production of L-ascorbate via EC 1.13.99.1, based on the effect of overexpressing the AT4G26260 gene. According to that proposal, D-glucuronate is reduced to L-gulonate, which is converted to L-ascorbate via L-gulono-1,4-lactone [PMID 14976233] (see L-ascorbate biosynthesis VI (plants, myo-inositol pathway)). About This Pathway Back in 1953 Isherwood et al described conversion of 6-O-methyl-β-D-galacturonate to L-ascorbate in Arabidopsis thaliana [PMID 13036892, 13126085]. Radiotracer [PMID 14466265] and biochemical evidence [PMID 13363799] suggested the enzymatic reduction of derivatives of D-galacturonate to L-galactonate by plant extracts. A 1999 study that looked at the biosynthesis of L-ascorbate in Arabidopsis thaliana by incubation with a range of potential biosynthetic precursors, analogs, and inhibitors confirmed that administration of 6-O-methyl-β-D-galacturonate to cultured cells substantially increases their L-ascorbate content [PMID 10517845]. Additional evidence for the existence of this pathway came with the demonstration that overexpression of EC 1.1.1.365, from Fragaria x ananassa (strawberry) in Arabidopsis thaliana plants results in increased levels of L-ascorbate [PMID 12524550]. This pathway utilizes sugars provided by the breakdown of cell walls to form L-ascorbate. The degradation of pectin releases 6-O-methyl-β-D-galacturonate, which is converted into D-galacturonate by methyl esterase. This is supported by the observation that the high L-ascorbate content found in tomato introgression lines IL124 compared with the parental M82 seems to be due to a higher expression of a pectinesterase and two polygalacturonases [PMID 20691085]. This pathway seems to be active mainly during fruit ripening in some species. In tomato, L-ascorbate synthesis in immature green fruit is enhanced only by the supply of L-galactose, whereas in red ripened fruits by feeding with either L-galactose and D-galacturonate [PMID 21984649].
